Organism: Thalassorhabdomicrobium marinisediminis. Proteins placed by automatic annotation (unreviewed entries).

Sub-pathway: IMP from hypoxanthine
Step 1 of 1: hypoxanthine phosphoribosyltransferase (EC 2.4.2.8). Genes: hpt (DC363_11515, A0A2T7FUW0)
  GMP + diphosphate = guanine + 5-phospho-alpha-D-ribose 1-diphosphate [RHEA:25424]
  IMP + diphosphate = hypoxanthine + 5-phospho-alpha-D-ribose 1-diphosphate [RHEA:17973]

Pathway: IMP biosynthesis via salvage pathway (purine metabolism) in Thalassorhabdomicrobium marinisediminis.
